Organism: Pseudobacteriovorax antillogorgiicola. Proteins placed by automatic annotation (unreviewed entries).

Sub-pathway: L-serine from 3-phospho-D-glycerate
Step 1 of 3: phosphoglycerate dehydrogenase (EC 1.1.1.95); 2-oxoglutarate reductase (EC 1.1.1.399). Genes: SAMN06296036_105234 (A0A1Y6BL35)
  (2R)-3-phosphoglycerate + NAD(+) = 3-phosphooxypyruvate + NADH + H(+) [RHEA:12641]
  (R)-2-hydroxyglutarate + NAD(+) = 2-oxoglutarate + NADH + H(+) [RHEA:49612]
Step 3 of 3: phosphoserine phosphatase (EC 3.1.3.3). Genes: SAMN06296036_105282 (A0A1Y6BJA7)
  O-phospho-L-serine + H2O = L-serine + phosphate [RHEA:21208]
  O-phospho-D-serine + H2O = D-serine + phosphate [RHEA:24873]

Pathway: L-serine biosynthesis (amino-acid biosynthesis) in Pseudobacteriovorax antillogorgiicola.
